Pentose phosphate pathway in Thalassobius mediterraneus CECT 5383
Subsystem of EMBL GEMs Thalassobius mediterraneus CECT 5383, a genome-scale metabolic model of Thalassobius mediterraneus CECT 5383. It holds 11 reactions and 10 genes.
The model file names no subsystems; reactions are grouped by the subsystem or pathway that their identifiers have in BiGG, VMH, KEGG or MetaCyc, so a group may be only a fragment of its pathway.

- Sedoheptulose 1,7-bisphosphate <-> Dihydroxyacetone phosphate + D-Erythrose 4-phosphate in the cytosol. Sedoheptulose 1,7-bisphosphate D-glyceraldehyde-3-phosphate-lyase (EC 4.1.2.13), encoded by WP_058318907.1.
- Glyceraldehyde 3-phosphate + Sedoheptulose 7-phosphate <-> D-Erythrose 4-phosphate + D-Fructose 6-phosphate in the cytosol. Transaldolase (EC 2.2.1.2), encoded by WP_058318129.1.
- D-Erythrose 4-phosphate + D-Xylulose 5-phosphate <-> D-Fructose 6-phosphate + Glyceraldehyde 3-phosphate in the cytosol. Transketolase (EC 2.2.1.1), encoded by WP_058317578.1.
- Alpha-D-Ribose 5-phosphate + D-Xylulose 5-phosphate <-> Glyceraldehyde 3-phosphate + Sedoheptulose 7-phosphate in the cytosol. Transketolase (EC 2.2.1.1), encoded by WP_058317578.1.
- NADP+ + Beta D glucose 6 phosphate -> 6-phospho-D-glucono-1,5-lactone + H+ + NADPH in the cytosol. Beta-D-Glucose-6-phosphate NADP+ 1-oxoreductase (EC 1.1.1.49), encoded by WP_058317408.1.
- D-Glucose 6-phosphate + NADP+ <-> 6-phospho-D-glucono-1,5-lactone + H+ + NADPH in the cytosol. Glucose 6-phosphate dehydrogenase (EC 1.1.1.49), encoded by WP_058317408.1.
- 6-phospho-D-glucono-1,5-lactone + H2O -> 6-Phospho-D-gluconate + H+ in the cytosol. 6-phosphogluconolactonase (EC 3.1.1.31), encoded by WP_058317407.1.
- 6-Phospho-D-gluconate -> 2-Dehydro-3-deoxy-D-gluconate 6-phosphate + H2O in the cytosol. 6-phosphogluconate dehydratase (EC 4.2.1.12), encoded by WP_058317788.1.
- 2-Dehydro-3-deoxy-D-gluconate 6-phosphate -> Glyceraldehyde 3-phosphate + Pyruvate in the cytosol. 2-dehydro-3-deoxy-phosphogluconate aldolase (EC 4.1.2.55), encoded by WP_058317789.1.
- Alpha-D-Ribose 5-phosphate <-> D-Ribulose 5-phosphate in the cytosol. Ribose-5-phosphate isomerase (EC 5.3.1.6), encoded by WP_058318035.1 or WP_058318893.1.
- D-Ribulose 5-phosphate <-> D-Xylulose 5-phosphate in the cytosol. Ribulose 5-phosphate 3-epimerase (EC 5.1.3.1), encoded by WP_058319355.1.

Genes: WP_058317789.1, WP_058317788.1, WP_058318907.1, WP_058317408.1, WP_058317407.1, WP_058319355.1, WP_058318035.1, WP_058318893.1, WP_058318129.1, WP_058317578.1